Organism: Ligilactobacillus ceti DSM 22408. Proteins placed by automatic annotation (unreviewed entries).

Sub-pathway: GMP from XMP (L-Gln route)
Step 1 of 1: GMP synthase (glutamine-hydrolyzing) (EC 6.3.5.2). Genes: guaA (IV53_GL000333, A0A0R2KG70)
  XMP + L-glutamine + ATP + H2O = GMP + L-glutamate + AMP + diphosphate + 2 H(+) [RHEA:11680]

Pathway: GMP biosynthesis (purine metabolism) in Ligilactobacillus ceti DSM 22408.
